# Cationic antimicrobial peptide (CAMP) resistance - Geothrix oryzae
KEGG pathway gex01503
Organism: Geothrix oryzae (Prokaryotes > Bacteria > Acidobacteriota > Geothrix)
Derived from the reference map by orthology, which does not show that the pathway is active here.
Only part of this genome's gene assignments is listed here.
Class: Human Diseases > Drug resistance: antimicrobial

Cationic antimicrobial peptides (CAMPs) play an important role in host defense against microbial infection and are key components of the innate immune response. These are found among all classes of life ranging from prokaryotes to humans. In addition to the natural peptides, thousands of synthetic variants have been produced. CAMPs weaken the integrity of the bacterial inner and outer membranes and subsequently kill bacterial cells. On the other hand, bacteria have developed a number of mechanisms against CAMPs. These resistance mechanisms include decreased affinity to CAMPs by substitution of anionic cell surface constituents with cationic molecules; biosynthesis and crosslinking of cell envelope components; external trapping mechanisms that bind or neutralize the CAMPs by direct secretion of proteins, or the release of CAMPs binding molecules from the host cell surface; membrane efflux pumps; and production of peptidases.

[Interactions and regulation (reference wiring, genes placed by orthology)]
- phoB induces expression of GETHOR_21880 [amiABC] and GETHOR_28530 [degP].
- GETHOR_06970 [acrA] binds acrB/GETHOR_06780 [acrB].
- lpxA activates KDO2-lipid A.

[Genes]
- lpxA (GETHOR_12300): acyl-[acyl-carrier-protein]--UDP-N-acetylglucosamine O-acyltransferase [K00677; EC 2.3.1.129]
- GETHOR_21880: hypothetical protein [K01448; EC 3.5.1.28]
- GETHOR_06970: MexH family multidrug efflux RND transporter periplasmic adaptor subunit [K03585]
- GETHOR_28530: peptidase [K04771; EC 3.4.21.107]
- phoB (GETHOR_27580): two-component system, OmpR family, response regulator CpxR [K07662]
- arnC (GETHOR_28840): undecaprenyl-phosphate 4-deoxy-4-formamido-L-arabinose transferase [K10012; EC 2.4.2.53]
- GETHOR_06780: hypothetical protein [K18138]
- acrB (GETHOR_11930): multidrug efflux RND transporter permease subunit [K18138]
